Arginine biosynthesis in Dactylococcopsis salina PCC 8305

Genome GCF_000317615.1 (Cyanobacteriota); 11 of 12 orthologous groups present.

- ArgA, N-acetylglutamate synthase (COG1246; EC 2.3.1.1): DACSA_RS13295 (WP_015230251.1, 168 aa), DACSA_RS16190 (WP_015230781.1, 162 aa)
- ArgJ, Glutamate N-acetyltransferase (ornithine transacetylase) (COG1364; EC 2.3.1.1;EC 2.3.1.35): DACSA_RS13765 (WP_015230342.1, 413 aa)
- ArgB, N-acetylglutamate kinase (COG0548; EC 2.7.2.8): DACSA_RS10665 (WP_015229766.1, 292 aa)
- ArgC, N-acetyl-gamma-glutamylphosphate reductase (COG0002; EC 1.2.1.38): DACSA_RS06380 (WP_015228962.1, 352 aa)
- ArgD, Acetylornithine aminotransferase (COG4992; EC 2.6.1.11;EC 2.6.1.17): DACSA_RS04130 (WP_015228564.1, 415 aa)
- ArgE, Acetylornithine deacetylase (COG0624; EC 3.5.1.16): DACSA_RS02115 (WP_015228195.1, 432 aa)
- CarA, Carbamoylphosphate synthase small subunit (COG0505; EC 6.3.5.5): DACSA_RS12385 (WP_015230073.1, 385 aa)
- CarB, Carbamoylphosphate synthase large subunit (COG0458; EC 6.3.5.5): DACSA_RS02890 (WP_015228343.1, 1083 aa), DACSA_RS05880 (WP_015228868.1, 445 aa)
- ArgF, Ornithine carbamoyltransferase (COG0078; EC 2.1.3.3): DACSA_RS15870 (WP_015230725.1, 301 aa)
- ArgG, Argininosuccinate synthase (COG0137; EC 6.3.4.5): DACSA_RS02040 (WP_015228180.1, 400 aa)
- ArgH, Argininosuccinate lyase (COG0165; EC 4.3.2.1): DACSA_RS08450 (WP_015229350.1, 460 aa)
Not found in this genome: ArgD (COG0160)
